# Biosynthesis of various siderophores - Rossellomorea sp. y25
KEGG pathway ross00975
Organism: Rossellomorea sp. y25 (Prokaryotes > Bacteria > Bacilli > Rossellomorea)
Projected from a reference pathway through KEGG orthologs, so not all of it need apply to this organism.
Class: Metabolism > Biosynthesis of other secondary metabolites

## Reactions
2-[(L-Alanin-3-ylcarbamoyl)methyl]-2-hydroxybutanedioate => 2-[(2-Aminoethylcarbamoyl)methyl]-2-hydroxybutanedioate. 2-[(L-Alanin-3-ylcarbamoyl)methyl]-2-hydroxybutanedioate <=> 2-[(2-Aminoethylcarbamoyl)methyl]-2-hydroxybutanedioate + CO2 (R12309, EC 4.1.1.117). Catalysed by 2-[(L-alanin-3-ylcarbamoyl)methyl]-2-hydroxybutanedioate decarboxylase: V2W31_11795.
Cadaverine + FADH2 + Oxygen <=> N-Hydroxycadaverine + FAD + H2O (R13598, EC 1.14.13.-). Catalysed by putrescine/cadaverine/1,3-diaminopropane N-hydroxylase: V2W31_03030.

## Other genes on the map
V2W31_11780: IucA/IucC family protein [K23446; EC 6.3.2.58]
